Organism: Paraburkholderia largidicola. Proteins placed by automatic annotation (unreviewed entries).

Member: UDP-glucose 4-epimerase (EC 5.1.3.2). Genes: PPGU16_24680 (A0A7I8BMH4)
  UDP-alpha-D-glucose = UDP-alpha-D-galactose [RHEA:22168]

Pathway: galactose metabolism (carbohydrate metabolism) in Paraburkholderia largidicola.
